EMBL GEMs Magnetospirillum moscoviense BB 1: Oxidative Phosphorylation
Organism: Magnetospirillum moscoviense BB 1
21 reactions and 20 genes.
The model file names no subsystems; reactions are grouped by the subsystem or pathway that their identifiers have in BiGG, VMH, KEGG or MetaCyc, so a group may be only a fragment of its pathway.

reaction | equation | compartment | EC | gene rule | PMID
Calcium transport via ABC system | ATP [cytosol] + H2O [cytosol] + Calcium [extracellular space] -> ADP [cytosol] + Calcium [cytosol] + H+ [cytosol] + Phosphate [cytosol] | several | 3.6.3.8 | WP_068501730.1 | -
Formate dehydrogenase (quinone-8) (periplasm) | 2 H+ [cytosol] + Ubiquinone-8 [cytosol] + Formate [periplasm] -> Ubiquinol-8 [cytosol] + CO2 [periplasm] + H+ [periplasm] | several | - | WP_068500269.1 and WP_082910866.1 | -
Formate Dehydrogenase (menaquinone-8) (periplasm) | 2 H+ [cytosol] + Menaquinone 8 [cytosol] + Formate [periplasm] -> Menaquinol 8 [cytosol] + CO2 [periplasm] + H+ [periplasm] | several | - | WP_068500269.1 and WP_082910866.1 | -
Hydrogenase (ubiquinone-8: 2 protons) | 2 H+ [cytosol] + H2 [cytosol] + Ubiquinone-8 [cytosol] -> Ubiquinol-8 [cytosol] + 2 H+ [extracellular space] | several | - | WP_068503182.1 and WP_068503190.1 | -
Hydrogenase (ubiquinone-8: 2 protons) (periplasm) | 2 H+ [cytosol] + H2 [cytosol] + Ubiquinone-8 [cytosol] -> Ubiquinol-8 [cytosol] + 2 H+ [periplasm] | several | - | (WP_068503182.1 and WP_068503190.1) or (WP_068503182.1 and WP_068503185.1 and WP_068503188.1 and WP_068503190.1) | -
Hydrogenase (menaquinone8: 2 protons) (periplasm) | 2 H+ [cytosol] + H2 [cytosol] + Menaquinone 8 [cytosol] -> Menaquinol 8 [cytosol] + 2 H+ [periplasm] | several | - | (WP_068503182.1 and WP_068503190.1) or (WP_068503182.1 and WP_068503185.1 and WP_068503188.1 and WP_068503190.1) | -
L-Lactate dehydrogenase (ubiquinone) | L-Lactate + Ubiquinone-8 -> Pyruvate + Ubiquinol-8 | cytosol | 1.1.2.3 | WP_068502410.1 and WP_068502412.1 and WP_068502414.1 | -
L-Lactate dehydrogenase (menaquinone) | L-Lactate + Menaquinone 8 -> Menaquinol 8 + Pyruvate | cytosol | 1.1.2.3 | WP_068502410.1 and WP_068502412.1 and WP_068502414.1 | -
NADH dehydrogenase (menaquinone-8 & 0 protons) | H+ + Menaquinone 8 + Nicotinamide adenine dinucleotide - reduced -> Menaquinol 8 + Nicotinamide adenine dinucleotide | cytosol | - | WP_082910627.1 | -
NADPH Quinone Reductase (Ubiquinone-8) | H+ + Nicotinamide adenine dinucleotide phosphate - reduced + Ubiquinone-8 -> Nicotinamide adenine dinucleotide phosphate + Ubiquinol-8 | cytosol | - | WP_068498993.1 | -
NADPH Quinone Reductase (Menaquinone-8) | H+ + Menaquinone 8 + Nicotinamide adenine dinucleotide phosphate - reduced -> Menaquinol 8 + Nicotinamide adenine dinucleotide phosphate | cytosol | - | WP_082910627.1 | -
NAD transhydrogenase | Nicotinamide adenine dinucleotide + Nicotinamide adenine dinucleotide phosphate - reduced -> Nicotinamide adenine dinucleotide - reduced + Nicotinamide adenine dinucleotide phosphate | cytosol | 1.6.1.3 | WP_068499123.1 and WP_068499126.1 | -
Nitrite Reductase (NADH) | 5 H+ + 3 Nicotinamide adenine dinucleotide - reduced + Nitrite -> 2 H2O + 3 Nicotinamide adenine dinucleotide + Ammonium | cytosol | 1.7.1.4 | WP_068500770.1 and WP_068500773.1 | -
QRr | H+ + Nicotinamide adenine dinucleotide phosphate - reduced + Ubiquinone -> Nicotinamide adenine dinucleotide phosphate + Ubiquinol | cytosol | - | WP_068499837.1 | -
NAD(P) transhydrogenase | Nicotinamide adenine dinucleotide - reduced [cytosol] + Nicotinamide adenine dinucleotide phosphate [cytosol] + 2 H+ [extracellular space] -> 2 H+ [cytosol] + Nicotinamide adenine dinucleotide [cytosol] + Nicotinamide adenine dinucleotide phosphate - reduced [cytosol] | several | 1.6.1.1 | WP_068499123.1 and WP_068499126.1 | -
NAD(P) transhydrogenase (periplasm) | Nicotinamide adenine dinucleotide - reduced [cytosol] + Nicotinamide adenine dinucleotide phosphate [cytosol] + 2 H+ [periplasm] -> 2 H+ [cytosol] + Nicotinamide adenine dinucleotide [cytosol] + Nicotinamide adenine dinucleotide phosphate - reduced [cytosol] | several | 1.6.1.1 | WP_068499123.1 and WP_068499126.1 | -
Thioredoxin reductase (NADPH) | H+ + Nicotinamide adenine dinucleotide phosphate - reduced + Oxidized thioredoxin -> Nicotinamide adenine dinucleotide phosphate + Reduced thioredoxin | cytosol | 1.8.1.9 | WP_068498593.1 or WP_068502053.1 or (WP_068502053.1 and WP_082910628.1) | -
Hydrogenase (Demethylmenaquinone-8: 2 protons) | 2-Demethylmenaquinone 8 [cytosol] + 2 H+ [cytosol] + H2 [cytosol] -> 2-Demethylmenaquinol 8 [cytosol] + 2 H+ [extracellular space] | several | 1.18.99.1 | WP_068503182.1 and WP_068503190.1 | -
Tetrathionate Dehydrogenase Demethylmenaquinol 8 periplasm | 2-Demethylmenaquinol 8 [cytosol] + Tetrathionate [periplasm] -> 2-Demethylmenaquinone 8 [cytosol] + 2 H+ [periplasm] + 2 Thiosulfate [periplasm] | several | - | - | -
Hydrogenase (Demethylmenaquinone-8: 2 protons) (periplasm) | 2-Demethylmenaquinone 8 [cytosol] + 2 H+ [cytosol] + H2 [cytosol] -> 2-Demethylmenaquinol 8 [cytosol] + 2 H+ [periplasm] | several | 1.18.99.1 | (WP_068503182.1 and WP_068503190.1) or (WP_068503182.1 and WP_068503185.1 and WP_068503188.1 and WP_068503190.1) | -
Trimethylamine N-oxide reductase (demethylmenaquinol 8) | 2-Demethylmenaquinol 8 [cytosol] + H+ [extracellular space] + Trimethylamine N-oxide [extracellular space] -> 2-Demethylmenaquinone 8 [cytosol] + H2O [extracellular space] + Trimethylamine [extracellular space] | several | - | - | -

Genes: WP_068501730.1, WP_068500269.1, WP_082910866.1, WP_068503182.1, WP_068503190.1, WP_068503185.1, WP_068503188.1, WP_068502410.1, WP_068502412.1, WP_068502414.1, WP_082910627.1, WP_068498993.1, WP_068499123.1, WP_068499126.1, WP_068500770.1, WP_068500773.1, WP_068499837.1, WP_068498593.1, WP_068502053.1, WP_082910628.1